# Glycerolipid metabolism - Propionimicrobium sp. PCR01-08-3
KEGG pathway prop00561
Organism: Propionimicrobium sp. PCR01-08-3 (Prokaryotes > Bacteria > Actinomycetota > Propionimicrobium)
Projected from a reference pathway through KEGG orthologs, so not all of it need apply to this organism.
Class: Metabolism > Lipid metabolism

Sulfoquinovosyldiacylglycerol (SQDG) biosynthesis, glucose-1P => SQDG (module M01048, partly present)
1) D-Glucose 1-phosphate => UDP-glucose. Reaction R00289. No gene is listed for this step.
2) UDP-glucose => UDP-6-sulfoquinovose. UDP-glucose + Sulfite <=> UDP-6-sulfoquinovose + H2O (R05775, EC 3.13.1.1). Catalysed by UDP-sulfoquinovose synthase: QQ658_07075.
3) UDP-6-sulfoquinovose + 1,2-Diacyl-sn-glycerol => Sulfoquinovosyldiacylglycerol. UDP-6-sulfoquinovose + 1,2-Diacyl-sn-glycerol <=> Sulfoquinovosyldiacylglycerol + UDP (R06867). Catalysed by sulfoquinovosyltransferase: QQ658_07070.

Further reactions
  1-Acyl-sn-glycerol 3-phosphate => Phosphatidate. Phosphatidate + CoA <=> 1-Acyl-sn-glycerol 3-phosphate + Acyl-CoA (R02241, EC 2.3.1.51). Catalysed by 1-acyl-sn-glycerol-3-phosphate acyltransferase: QQ658_09070, QQ658_09075.
  sn-Glycerol 3-phosphate => Glycerol. sn-Glycerol 3-phosphate + H2O <=> Glycerol + Orthophosphate (R00841, EC 3.1.3.21). Catalysed by glycerol-1-phosphatase: QQ658_09920.
  Glycerol => sn-Glycerol 3-phosphate. ATP + Glycerol <=> ADP + sn-Glycerol 3-phosphate (R00847, EC 2.7.1.30). Catalysed by glycerol kinase: glpK (QQ658_06650).
  1,2-Diacyl-sn-glycerol => Phosphatidate. ATP + 1,2-Diacyl-sn-glycerol <=> ADP + Phosphatidate (R02240, EC 2.7.1.107). Catalysed by diacylglycerol kinase (ATP): QQ658_04460.
  Glycerone => Glycerone phosphate. Phosphoenolpyruvate + Glycerone <=> Pyruvate + Glycerone phosphate (R01012, EC 2.7.1.121). Catalysed by phosphoenolpyruvate---glycerone phosphotransferase subunit DhaK: dhaK (QQ658_07725), dhaK (QQ658_08160), QQ658_12635; phosphoenolpyruvate---glycerone phosphotransferase subunit DhaL: dhaL (QQ658_07720), dhaL (QQ658_08155).
  D-Glyceraldehyde <=> D-Glycerate. D-Glyceraldehyde + NAD+ + H2O <=> D-Glycerate + NADH + H+ (R01752, EC 1.2.1.3). Catalysed by aldehyde dehydrogenase (NAD+): QQ658_09815.
  D-Glycerate => 2-Phospho-D-glycerate. D-Glycerate + ATP <=> 2-Phospho-D-glycerate + ADP (R08572, EC 2.7.1.165). Catalysed by glycerate 2-kinase: QQ658_08970.
  Glycerol <=> D-Glyceraldehyde. Glycerol + NADP+ <=> D-Glyceraldehyde + NADPH + H+ (R01041, EC 1.1.1.2). Catalysed by alcohol dehydrogenase (NADP+): QQ658_03965.

Compounds on the reference map, across all species
UDP-glucose; Acyl-CoA; sn-Glycerol 3-phosphate; D-Glucose 1-phosphate; Glycerone phosphate; Glycerol; Fatty acid; Acyl-[acyl-carrier protein]; Glycerone; 3-Phospho-D-glycerate; D-Glycerate; Phosphatidate; Triacylglycerol; D-Glyceraldehyde; 2-Phospho-D-glycerate; 1,2-Diacyl-sn-glycerol; 1-Acyl-sn-glycerol 3-phosphate; 3-Hydroxypropanal; 1-Acylglycerol; Acyl phosphate; Propane-1,3-diol; 1,2-Diacyl-3-beta-D-galactosyl-sn-glycerol; 3-D-Glucosyl-1,2-diacylglycerol; 2-Acyl-3-O-(beta-D-galactosyl)-sn-glycerol; 1,2-Diacyl-3-[3-(alpha-D-N-acetylneuraminyl)-beta-D-galactosyl]-sn-glycerol; 3-beta-D-Galactosyl-sn-glycerol; Digalactosyl-diacylglycerol; Acyl1-monogalactosyl-diacylglycerol; Diglucosyldiacylglycerol; Glycerophosphoglycoglycerolipid; Lipoteichoic acid; 1,2-Diacyl-3-alpha-D-glucosyl-sn-glycerol; alpha-Kojibiosyldiacylglycerol; UDP-6-sulfoquinovose; Sulfoquinovosyldiacylglycerol; Glycerophosphoglycoglycerolipid; Lipoteichoic acid; 1,2-Diacyl-3-O-[beta-D-galactosyl-(1->6)-beta-D-galactosyl]-sn-glycerol

Related pathways
  Glycolysis / Gluconeogenesis; Fatty acid degradation; Glycerophospholipid metabolism
